Organism: Cucurbita moschata. Proteins placed by automatic annotation (unreviewed entries).

Sub-pathway: 5-amino-1-(5-phospho-D-ribosyl)imidazole from N(2)-formyl-N(1)-(5-phospho-D-ribosyl)glycinamide
Step 1 of 2: phosphoribosylformylglycinamidine synthase (EC 6.3.5.3). Genes: LOC111447067 (A0A6J1FM46), LOC111458518 (A0A6J1GZ12)
  N(2)-formyl-N(1)-(5-phospho-beta-D-ribosyl)glycinamide + L-glutamine + ATP + H2O = 2-formamido-N(1)-(5-O-phospho-beta-D-ribosyl)acetamidine + L-glutamate + ADP + phosphate + H(+) [RHEA:17129]
Step 2 of 2: phosphoribosylformylglycinamidine cyclo-ligase (EC 6.3.3.1). Genes: LOC111447810 (A0A6J1FX53)
  2-formamido-N(1)-(5-O-phospho-beta-D-ribosyl)acetamidine + ATP = 5-amino-1-(5-phospho-beta-D-ribosyl)imidazole + ADP + phosphate + H(+) [RHEA:23032]

Sub-pathway: 5-amino-1-(5-phospho-D-ribosyl)imidazole-4-carboxylate from 5-amino-1-(5-phospho-D-ribosyl)imidazole (carboxylase route)
Step 1 of 1: phosphoribosylaminoimidazole carboxylase (EC 4.1.1.21). Genes: LOC111444942 (A0A6J1FEC2), LOC111456832 (A0A6J1GRH8)
  5-amino-1-(5-phospho-D-ribosyl)imidazole-4-carboxylate + H(+) = 5-amino-1-(5-phospho-beta-D-ribosyl)imidazole + CO2 [RHEA:10792]

Sub-pathway: 5-amino-1-(5-phospho-D-ribosyl)imidazole-4-carboxamide from 5-amino-1-(5-phospho-D-ribosyl)imidazole-4-carboxylate
Step 1 of 2: phosphoribosylaminoimidazolesuccinocarboxamide synthase (EC 6.3.2.6). Genes: LOC111462482 (A0A6J1HB73)
  5-amino-1-(5-phospho-D-ribosyl)imidazole-4-carboxylate + L-aspartate + ATP = (2S)-2-[5-amino-1-(5-phospho-beta-D-ribosyl)imidazole-4-carboxamido]succinate + ADP + phosphate + 2 H(+) [RHEA:22628]
Step 2 of 2: adenylosuccinate lyase (EC 4.3.2.2). Genes: LOC111447503 (A0A6J1FUY1)
  N(6)-(1,2-dicarboxyethyl)-AMP = fumarate + AMP [RHEA:16853]
  (2S)-2-[5-amino-1-(5-phospho-beta-D-ribosyl)imidazole-4-carboxamido]succinate = 5-amino-1-(5-phospho-beta-D-ribosyl)imidazole-4-carboxamide + fumarate [RHEA:23920]
Step 2 of 2: adenylosuccinate lyase (EC 4.3.2.2). Genes: LOC111458510 (A0A6J1GY13)
  (2S)-2-[5-amino-1-(5-phospho-beta-D-ribosyl)imidazole-4-carboxamido]succinate = 5-amino-1-(5-phospho-beta-D-ribosyl)imidazole-4-carboxamide + fumarate [RHEA:23920]
  N(6)-(1,2-dicarboxyethyl)-AMP = fumarate + AMP [RHEA:16853]

Sub-pathway: IMP from 5-formamido-1-(5-phospho-D-ribosyl)imidazole-4-carboxamide
Step 1 of 1: IMP cyclohydrolase (EC 3.5.4.10); phosphoribosylaminoimidazolecarboxamide formyltransferase (EC 2.1.2.3). Genes: LOC111431645 (A0A6J1E8N2), LOC111456923 (A0A6J1GRT8)
  IMP + H2O = 5-formamido-1-(5-phospho-D-ribosyl)imidazole-4-carboxamide [RHEA:18445]
  (6R)-10-formyltetrahydrofolate + 5-amino-1-(5-phospho-beta-D-ribosyl)imidazole-4-carboxamide = 5-formamido-1-(5-phospho-D-ribosyl)imidazole-4-carboxamide + (6S)-5,6,7,8-tetrahydrofolate [RHEA:22192]

Sub-pathway: N(1)-(5-phospho-D-ribosyl)glycinamide from 5-phospho-alpha-D-ribose 1-diphosphate
Step 1 of 2: amidophosphoribosyltransferase (EC 2.4.2.14). Genes: LOC111448495 (A0A6J1FUC4), LOC111451867 (A0A6J1G8T2)
  5-phospho-beta-D-ribosylamine + L-glutamate + diphosphate = 5-phospho-alpha-D-ribose 1-diphosphate + L-glutamine + H2O [RHEA:14905]
Step 2 of 2: phosphoribosylamine--glycine ligase (EC 6.3.4.13). Genes: LOC111436061 (A0A6J1ENZ3), LOC111447737 (A0A6J1FVR7)
  5-phospho-beta-D-ribosylamine + glycine + ATP = N(1)-(5-phospho-beta-D-ribosyl)glycinamide + ADP + phosphate + H(+) [RHEA:17453]

Pathway: IMP biosynthesis via de novo pathway (purine metabolism) in Cucurbita moschata.
